Organism: Gelidibacter salicanalis. Proteins placed by automatic annotation (unreviewed entries).

Sub-pathway: heme A from heme O
Step 1 of 1: heme a synthase (EC 1.17.99.9). Genes: ctaA (ES711_06115, A0A5C7ANF6)
  Fe(II)-heme o + 2 A + H2O = Fe(II)-heme a + 2 AH2 [RHEA:63388]

Pathway: heme A biosynthesis (porphyrin-containing compound metabolism) in Gelidibacter salicanalis.
